Organism: Psychrobacter arcticus 273-4, genome GCF_000012305.1 (Gammaproteobacteria); 10 of 12 orthologous groups of one pathway present.

- MetL1, Aspartate kinase (COG0527; EC 2.7.2.4): PSYC_RS07580 (WP_011280727.1, 428 aa)
- Asd, Aspartate-semialdehyde dehydrogenase (COG0136; EC 1.2.1.11): PSYC_RS07885 (WP_011280788.1, 377 aa)
- DapA, 4-hydroxy-tetrahydrodipicolinate synthase (COG0329; EC 4.3.3.7): PSYC_RS00755 (WP_011279461.1, 301 aa)
- DapB, 4-hydroxy-tetrahydrodipicolinate reductase (COG0289; EC 1.17.1.8): PSYC_RS00150 (WP_011279341.1, 278 aa)
- DapD, Tetrahydrodipicolinate N-succinyltransferase (COG2171; EC 2.3.1.117): PSYC_RS03850 (WP_011280018.1, 273 aa)
- DapF, Diaminopimelate epimerase (COG0253; EC 5.1.1.7): PSYC_RS01030 (WP_011279512.1, 295 aa)
- LysA, Diaminopimelate decarboxylase (COG0019; EC 4.1.1.20): PSYC_RS00155 (WP_011279342.1, 391 aa), PSYC_RS01025 (WP_011279511.1, 443 aa), PSYC_RS04750 (WP_011280190.1, 417 aa)
- ARO8, 2-aminoadipate aminotransferase (COG1167; EC 2.6.1.39): PSYC_RS05650 (WP_011280358.1, 470 aa)
- LysX, LysW-2-aminoadipate ligase (COG0189; EC 6.3.2.43): PSYC_RS09075 (WP_041757766.1, 323 aa)
- Saccharopine reductase, EC 1.5.1.10 (COG1748): PSYC_RS04755 (WP_011280191.1, 424 aa)
Not found in this genome: AbgB (COG1473), Lys2b (COG3320)

Pathway or system: Lysine biosynthesis.
